Ciclev10015976m.g targets
Citrus clementina, PlantRegMap

Method: promoter scan with the factor's binding motif, no further support

Genes with the motif in their promoter (559):
Ciclev10005452m.g, Ciclev10026986m.g, Ciclev10004326m.g, Ciclev10017002m.g, Ciclev10016252m.g, Ciclev10014385m.g, Ciclev10024647m.g, Ciclev10007242m.g, Ciclev10003127m.g, Ciclev10030655m.g, Ciclev10013845m.g, Ciclev10027371m.g, Ciclev10006430m.g, Ciclev10029365m.g, Ciclev10014662m.g, Ciclev10008000m.g, Ciclev10029241m.g, Ciclev10030336m.g, Ciclev10016889m.g, Ciclev10022729m.g, Ciclev10020499m.g, Ciclev10028177m.g, Ciclev10017915m.g, Ciclev10021722m.g, Ciclev10001952m.g,
Ciclev10020453m.g, Ciclev10009865m.g, Ciclev10032532m.g, Ciclev10022648m.g, Ciclev10010560m.g, Ciclev10020737m.g, Ciclev10014623m.g, Ciclev10023076m.g, Ciclev10019272m.g, Ciclev10020920m.g, Ciclev10000881m.g, Ciclev10021514m.g, Ciclev10023514m.g, Ciclev10003269m.g, Ciclev10008466m.g, Ciclev10003154m.g, Ciclev10028235m.g, Ciclev10010562m.g, Ciclev10018625m.g, Ciclev10033816m.g, Ciclev10028995m.g, Ciclev10020328m.g, Ciclev10003626m.g, Ciclev10028201m.g, Ciclev10030813m.g,
Ciclev10008413m.g, Ciclev10003308m.g, Ciclev10019149m.g, Ciclev10015705m.g, Ciclev10008333m.g, Ciclev10002858m.g, Ciclev10016633m.g, Ciclev10000478m.g, Ciclev10032827m.g, Ciclev10014098m.g, Ciclev10006735m.g, Ciclev10017884m.g, Ciclev10027678m.g, Ciclev10003752m.g, Ciclev10027932m.g, Ciclev10013354m.g, Ciclev10017795m.g, Ciclev10033607m.g, Ciclev10014178m.g, Ciclev10031440m.g, Ciclev10003680m.g, Ciclev10016063m.g, Ciclev10021059m.g, Ciclev10004791m.g, Ciclev10001493m.g,
Ciclev10007076m.g, Ciclev10031952m.g, Ciclev10002423m.g, Ciclev10008313m.g, Ciclev10013477m.g, Ciclev10013668m.g, Ciclev10023024m.g, Ciclev10004678m.g, Ciclev10033612m.g, Ciclev10023358m.g, Ciclev10028117m.g, Ciclev10020652m.g, Ciclev10015490m.g, Ciclev10029710m.g, Ciclev10023707m.g, Ciclev10032020m.g, Ciclev10018076m.g, Ciclev10013921m.g, Ciclev10017215m.g, Ciclev10009423m.g, Ciclev10010910m.g, Ciclev10017539m.g, Ciclev10027755m.g, Ciclev10003799m.g, Ciclev10004507m.g,
Ciclev10027028m.g, Ciclev10031803m.g, Ciclev10031970m.g, Ciclev10010178m.g, Ciclev10018313m.g, Ciclev10006931m.g, Ciclev10018933m.g, Ciclev10001418m.g, Ciclev10011799m.g, Ciclev10000355m.g, Ciclev10019459m.g, Ciclev10008649m.g, Ciclev10033499m.g, Ciclev10002053m.g, Ciclev10009349m.g, Ciclev10013359m.g, Ciclev10028779m.g, Ciclev10028094m.g, Ciclev10027166m.g, Ciclev10008211m.g, Ciclev10026641m.g, Ciclev10022385m.g, Ciclev10006585m.g, Ciclev10013898m.g, Ciclev10033220m.g,
Ciclev10004433m.g, Ciclev10000247m.g, Ciclev10032658m.g, Ciclev10030118m.g, Ciclev10014038m.g, Ciclev10020765m.g, Ciclev10005661m.g, Ciclev10012059m.g, Ciclev10015088m.g, Ciclev10024745m.g, Ciclev10000054m.g, Ciclev10009913m.g, Ciclev10014667m.g, Ciclev10022544m.g, Ciclev10010071m.g, Ciclev10008133m.g, Ciclev10000174m.g, Ciclev10023869m.g, Ciclev10004917m.g, Ciclev10000115m.g, Ciclev10032941m.g, Ciclev10027856m.g, Ciclev10019230m.g, Ciclev10005459m.g, Ciclev10027883m.g,
Ciclev10021525m.g, Ciclev10033091m.g, Ciclev10003773m.g, Ciclev10003079m.g, Ciclev10002092m.g, Ciclev10005697m.g, Ciclev10021280m.g, Ciclev10013810m.g, Ciclev10014710m.g, Ciclev10028067m.g, Ciclev10020557m.g, Ciclev10033721m.g, Ciclev10019899m.g, Ciclev10033473m.g, Ciclev10018781m.g, Ciclev10032899m.g, Ciclev10003286m.g, Ciclev10006498m.g, Ciclev10023325m.g, Ciclev10023876m.g, Ciclev10007826m.g, Ciclev10022947m.g, Ciclev10030039m.g, Ciclev10029111m.g, Ciclev10003629m.g,
Ciclev10032794m.g, Ciclev10000451m.g, Ciclev10009418m.g, Ciclev10015355m.g, Ciclev10010471m.g, Ciclev10010107m.g, Ciclev10005451m.g, Ciclev10001005m.g, Ciclev10023163m.g, Ciclev10033820m.g, Ciclev10027827m.g, Ciclev10030177m.g, Ciclev10022028m.g, Ciclev10030404m.g, Ciclev10030770m.g, Ciclev10027754m.g, Ciclev10014750m.g, Ciclev10030424m.g, Ciclev10027716m.g, Ciclev10006974m.g, Ciclev10020236m.g, Ciclev10004167m.g, Ciclev10024354m.g, Ciclev10019677m.g, Ciclev10018788m.g,
Ciclev10008128m.g, Ciclev10007654m.g, Ciclev10001050m.g, Ciclev10002384m.g, Ciclev10016662m.g, Ciclev10016008m.g, Ciclev10008489m.g, Ciclev10016976m.g, Ciclev10003524m.g, Ciclev10012547m.g, Ciclev10024938m.g, Ciclev10016691m.g, Ciclev10011796m.g, Ciclev10020460m.g, Ciclev10028505m.g, Ciclev10003789m.g, Ciclev10014079m.g, Ciclev10010618m.g, Ciclev10019087m.g, Ciclev10006579m.g, Ciclev10010236m.g, Ciclev10017938m.g, Ciclev10005465m.g, Ciclev10002430m.g, Ciclev10033990m.g,
Ciclev10000065m.g, Ciclev10017718m.g, Ciclev10023438m.g, Ciclev10028640m.g, Ciclev10011474m.g, Ciclev10003112m.g, Ciclev10033541m.g, Ciclev10000102m.g, Ciclev10003608m.g, Ciclev10003634m.g, Ciclev10023981m.g, Ciclev10031488m.g, Ciclev10021189m.g, Ciclev10029104m.g, Ciclev10024225m.g, Ciclev10030368m.g, Ciclev10018607m.g, Ciclev10018746m.g, Ciclev10013425m.g, Ciclev10020549m.g, Ciclev10024427m.g, Ciclev10005512m.g, Ciclev10020951m.g, Ciclev10005315m.g, Ciclev10016655m.g,
Ciclev10010310m.g, Ciclev10019257m.g, Ciclev10012837m.g, Ciclev10014942m.g, Ciclev10003427m.g, Ciclev10012042m.g, Ciclev10016129m.g, Ciclev10013432m.g, Ciclev10016161m.g, Ciclev10010221m.g, Ciclev10004218m.g, Ciclev10028471m.g, Ciclev10018147m.g, Ciclev10005925m.g, Ciclev10023831m.g, Ciclev10015810m.g, Ciclev10006304m.g, Ciclev10028748m.g, Ciclev10023555m.g, Ciclev10021077m.g, Ciclev10009427m.g, Ciclev10003148m.g, Ciclev10010229m.g, Ciclev10030533m.g, Ciclev10026592m.g,
Ciclev10013308m.g, Ciclev10007723m.g, Ciclev10014694m.g, Ciclev10025018m.g, Ciclev10010764m.g, Ciclev10017889m.g, Ciclev10008536m.g, Ciclev10024876m.g, Ciclev10028711m.g, Ciclev10011449m.g, Ciclev10022874m.g, Ciclev10006990m.g, Ciclev10028315m.g, Ciclev10017684m.g, Ciclev10005879m.g, Ciclev10015833m.g, Ciclev10001854m.g, Ciclev10009092m.g, Ciclev10013877m.g, Ciclev10008097m.g, Ciclev10019291m.g, Ciclev10033492m.g, Ciclev10009198m.g, Ciclev10029309m.g, Ciclev10009739m.g,
Ciclev10006126m.g, Ciclev10010207m.g, Ciclev10031058m.g, Ciclev10027690m.g, Ciclev10004259m.g, Ciclev10013573m.g, Ciclev10010040m.g, Ciclev10024969m.g, Ciclev10024698m.g, Ciclev10023721m.g, Ciclev10015049m.g, Ciclev10012199m.g, Ciclev10010062m.g, Ciclev10032889m.g, Ciclev10009999m.g, Ciclev10011494m.g, Ciclev10024287m.g, Ciclev10028844m.g, Ciclev10033714m.g, Ciclev10022362m.g, Ciclev10018931m.g, Ciclev10024817m.g, Ciclev10020505m.g, Ciclev10019217m.g, Ciclev10029065m.g,
Ciclev10023751m.g, Ciclev10015294m.g, Ciclev10023175m.g, Ciclev10017493m.g, Ciclev10029925m.g, Ciclev10009622m.g, Ciclev10015691m.g, Ciclev10014143m.g, Ciclev10011557m.g, Ciclev10006690m.g, Ciclev10033777m.g, Ciclev10025388m.g, Ciclev10020967m.g, Ciclev10030561m.g, Ciclev10024590m.g, Ciclev10003744m.g, Ciclev10029913m.g, Ciclev10006417m.g, Ciclev10000013m.g, Ciclev10032919m.g, Ciclev10031622m.g, Ciclev10024732m.g, Ciclev10007283m.g, Ciclev10032995m.g, Ciclev10001334m.g,
Ciclev10020642m.g, Ciclev10021339m.g, Ciclev10026553m.g, Ciclev10018984m.g, Ciclev10004884m.g, Ciclev10019786m.g, Ciclev10014261m.g, Ciclev10033789m.g, Ciclev10010495m.g, Ciclev10019345m.g, Ciclev10013531m.g, Ciclev10019546m.g, Ciclev10011409m.g, Ciclev10023617m.g, Ciclev10001939m.g, Ciclev10003034m.g, Ciclev10014826m.g, Ciclev10005761m.g, Ciclev10022303m.g, Ciclev10019386m.g, Ciclev10015887m.g, Ciclev10004709m.g, Ciclev10004418m.g, Ciclev10024190m.g, Ciclev10009327m.g,
Ciclev10002420m.g, Ciclev10010545m.g, Ciclev10006074m.g, Ciclev10007061m.g, Ciclev10029638m.g, Ciclev10002237m.g, Ciclev10012818m.g, Ciclev10030469m.g, Ciclev10031955m.g, Ciclev10024576m.g, Ciclev10004794m.g, Ciclev10018337m.g, Ciclev10017418m.g, Ciclev10031993m.g, Ciclev10009505m.g, Ciclev10018506m.g, Ciclev10023890m.g, Ciclev10023880m.g, Ciclev10024594m.g, Ciclev10013794m.g, Ciclev10033786m.g, Ciclev10016788m.g, Ciclev10013841m.g, Ciclev10033436m.g, Ciclev10006972m.g,
Ciclev10001478m.g, Ciclev10030486m.g, Ciclev10013603m.g, Ciclev10016498m.g, Ciclev10014865m.g, Ciclev10013489m.g, Ciclev10002560m.g, Ciclev10028503m.g, Ciclev10012553m.g, Ciclev10015541m.g, Ciclev10023547m.g, Ciclev10018190m.g, Ciclev10000844m.g, Ciclev10012203m.g, Ciclev10008136m.g, Ciclev10004383m.g, Ciclev10018443m.g, Ciclev10015708m.g, Ciclev10029224m.g, Ciclev10009399m.g, Ciclev10026868m.g, Ciclev10027000m.g, Ciclev10007378m.g, Ciclev10029797m.g, Ciclev10033970m.g,
Ciclev10033609m.g, Ciclev10028896m.g, Ciclev10000812m.g, Ciclev10012687m.g, Ciclev10030418m.g, Ciclev10023652m.g, Ciclev10023805m.g, Ciclev10025664m.g, Ciclev10032692m.g, Ciclev10028612m.g, Ciclev10018871m.g, Ciclev10000815m.g, Ciclev10005128m.g, Ciclev10000949m.g, Ciclev10018576m.g, Ciclev10010991m.g, Ciclev10030749m.g, Ciclev10027117m.g, Ciclev10012512m.g, Ciclev10014323m.g, Ciclev10013062m.g, Ciclev10032218m.g, Ciclev10011554m.g, Ciclev10011418m.g, Ciclev10011915m.g,
Ciclev10002055m.g, Ciclev10033476m.g, Ciclev10007103m.g, Ciclev10004136m.g, Ciclev10019968m.g, Ciclev10030257m.g, Ciclev10007832m.g, Ciclev10032769m.g, Ciclev10013564m.g, Ciclev10014553m.g, Ciclev10007882m.g, Ciclev10003480m.g, Ciclev10032324m.g, Ciclev10008160m.g, Ciclev10021785m.g, Ciclev10018333m.g, Ciclev10032152m.g, Ciclev10015163m.g, Ciclev10003919m.g, Ciclev10002988m.g, Ciclev10024924m.g, Ciclev10033371m.g, Ciclev10031141m.g, Ciclev10004107m.g, Ciclev10005834m.g,
Ciclev10002945m.g, Ciclev10000448m.g, Ciclev10002394m.g, Ciclev10026608m.g, Ciclev10027872m.g, Ciclev10012342m.g, Ciclev10022222m.g, Ciclev10000622m.g, Ciclev10021650m.g, Ciclev10016486m.g, Ciclev10003399m.g, Ciclev10024468m.g, Ciclev10020879m.g, Ciclev10024136m.g, Ciclev10029850m.g, Ciclev10005491m.g, Ciclev10009103m.g, Ciclev10014094m.g, Ciclev10024372m.g, Ciclev10005833m.g, Ciclev10016162m.g, Ciclev10020311m.g, Ciclev10020015m.g, Ciclev10017097m.g, Ciclev10019943m.g,
Ciclev10014231m.g, Ciclev10004633m.g, Ciclev10031677m.g, Ciclev10025555m.g, Ciclev10024588m.g, Ciclev10029726m.g, Ciclev10011186m.g, Ciclev10022963m.g, Ciclev10003071m.g, Ciclev10020230m.g, Ciclev10020441m.g, Ciclev10033471m.g, Ciclev10001058m.g, Ciclev10031420m.g, Ciclev10003560m.g, Ciclev10012656m.g, Ciclev10000120m.g, Ciclev10027125m.g, Ciclev10009982m.g, Ciclev10006809m.g, Ciclev10008984m.g, Ciclev10027557m.g, Ciclev10003938m.g, Ciclev10020410m.g, Ciclev10011659m.g,
Ciclev10004511m.g, Ciclev10019756m.g, Ciclev10029955m.g, Ciclev10008087m.g, Ciclev10018837m.g, Ciclev10003178m.g, Ciclev10010916m.g, Ciclev10011555m.g, Ciclev10010030m.g, Ciclev10015314m.g, Ciclev10000856m.g, Ciclev10032293m.g, Ciclev10033689m.g, Ciclev10008943m.g, Ciclev10025761m.g, Ciclev10032615m.g, Ciclev10030953m.g, Ciclev10029187m.g, Ciclev10023784m.g, Ciclev10014748m.g, Ciclev10014709m.g, Ciclev10022969m.g, Ciclev10003805m.g, Ciclev10007370m.g, Ciclev10017264m.g,
Ciclev10023422m.g, Ciclev10021896m.g, Ciclev10033968m.g, Ciclev10024611m.g, Ciclev10010608m.g, Ciclev10007984m.g, Ciclev10001037m.g, Ciclev10030129m.g, Ciclev10003002m.g
